Organism: Quercus lobata
Source: MapMan bin assignment (PLAZA 5.0)

Genes assigned to this bin (3):
- LOC115969448 (eukaryotic initiation factor 4A-11)
- LOC115991579 (eukaryotic initiation factor 4A-11-like)
- QL02p062102

MapMan bin: Protein biosynthesis > translation initiation > mRNA loading > mRNA unwinding factor (eIF4A)
Identifier: 17.4.2.1
Parent bin: Protein biosynthesis > translation initiation > mRNA loading
